# Protein homeostasis > proteolysis > metallopeptidase activities > aminopeptidase activities > M24-class methionyl aminopeptidase (MAP2)

Organism: Vanilla planifolia
Source: MapMan bin assignment (PLAZA 5.0)

Genes assigned to this bin (1):
- HPP92_003411

Identifier: 19.4.5.6.2
Parent bin: Protein homeostasis > proteolysis > metallopeptidase activities > aminopeptidase activities
